Organism: Limosilactobacillus frumenti DSM 13145. Proteins placed by automatic annotation (unreviewed entries).

Sub-pathway: 4-methyl-5-(2-phosphoethyl)-thiazole from 5-(2-hydroxyethyl)-4-methylthiazole
Step 1 of 1: hydroxyethylthiazole kinase (EC 2.7.1.50). Genes: FD27_GL001400 (A0A0R1P0I3)
  5-(2-hydroxyethyl)-4-methylthiazole + ATP = 4-methyl-5-(2-phosphooxyethyl)-thiazole + ADP + H(+) [RHEA:24212]

Sub-pathway: thiamine phosphate from 4-amino-2-methyl-5-diphosphomethylpyrimidine and 4-methyl-5-(2-phosphoethyl)-thiazole
Step 1 of 1: thiamine phosphate synthase (EC 2.5.1.3). Genes: thiE (FD27_GL001398, A0A0R1PBL6)
  4-methyl-5-(2-phosphooxyethyl)-thiazole + 4-amino-2-methyl-5-(diphosphooxymethyl)pyrimidine + H(+) = thiamine phosphate + diphosphate [RHEA:22328]
  2-[(2R,5Z)-2-carboxy-4-methylthiazol-5(2H)-ylidene]ethyl phosphate + 4-amino-2-methyl-5-(diphosphooxymethyl)pyrimidine + 2 H(+) = thiamine phosphate + CO2 + diphosphate [RHEA:47844]
  2-(2-carboxy-4-methylthiazol-5-yl)ethyl phosphate + 4-amino-2-methyl-5-(diphosphooxymethyl)pyrimidine + 2 H(+) = thiamine phosphate + CO2 + diphosphate [RHEA:47848]

Not placed at a step:
Member: tRNA uracil 4-sulfurtransferase (EC 2.8.1.4). Genes: thiI (FD27_GL001614, A0A0R1PJ12)
  [ThiI sulfur-carrier protein]-S-sulfanyl-L-cysteine + a uridine in tRNA + 2 reduced [2Fe-2S]-[ferredoxin] + ATP + H(+) = [ThiI sulfur-carrier protein]-L-cysteine + a 4-thiouridine in tRNA + 2 oxidized [2Fe-2S]-[ferredoxin] + AMP + diphosphate [RHEA:24176]
  [ThiS sulfur-carrier protein]-C-terminal Gly-Gly-AMP + S-sulfanyl-L-cysteinyl-[cysteine desulfurase] + AH2 = [ThiS sulfur-carrier protein]-C-terminal-Gly-aminoethanethioate + L-cysteinyl-[cysteine desulfurase] + A + AMP + 2 H(+) [RHEA:43340]
Member: aminopyrimidine aminohydrolase (EC 3.5.99.2). Genes: FD27_GL001401 (A0A0R1P0K0)
  4-amino-5-aminomethyl-2-methylpyrimidine + H2O = 4-amino-5-hydroxymethyl-2-methylpyrimidine + NH4(+) [RHEA:31799]
  thiamine + H2O = 5-(2-hydroxyethyl)-4-methylthiazole + 4-amino-5-hydroxymethyl-2-methylpyrimidine + H(+) [RHEA:17509]

Pathway: thiamine diphosphate biosynthesis (cofactor biosynthesis) in Limosilactobacillus frumenti DSM 13145.
